7,8-dihydroneopterin triphosphate biosynthesis in Clostridium intestinale URNW

Class: Cofactor biosynthesis. Proteins placed by automatic annotation (unreviewed entries).

Sub-pathway: 7,8-dihydroneopterin triphosphate from GTP
Step 1 of 1: GTP cyclohydrolase I (EC 3.5.4.16). Genes: folE (CINTURNW_2839, U2PTN2)
  GTP + H2O = 7,8-dihydroneopterin 3'-triphosphate + formate + H(+) [RHEA:17473]
